Organism: Erigeron canadensis
Source: MapMan bin assignment (PLAZA 5.0)

Subgroup 1 (1):
ECA246G3761

Subgroup 2 (14):
ECA234G4407, ECA246G3739, ECA240G1303, ECA233G1899, ECA233G4759, ECA236G3648, ECA247G0869, ECA240G2403, ECA238G1219, ECA232G2812, ECA240G3266, ECA234G0710, ECA233G3762, ECA236G0965

Subgroup 3 (11):
ECA233G0088, ECA233G3470, ECA234G2997, ECA236G1372, ECA240G0015, ECA240G1013, ECA240G2399, ECA246G2405, ECA247G3775, ECA248G1317, ECA248G2017

Subgroup 4 (6):
ECA232G1434, ECA233G1470, ECA234G0315, ECA234G4096, ECA247G0075, ECA247G1704

3,5-bisphosphate scaffold protein (2):
ECA233G3229 ECA246G3923

MapMan bin: Multi-process regulation > phosphatidylinositol and inositol phosphate system > biosynthesis > phosphatidylinositol kinase activities
Identifier: 27.5.1.4
Parent bin: Multi-process regulation > phosphatidylinositol and inositol phosphate system > biosynthesis
Child terms with annotated genes: Multi-process regulation > phosphatidylinositol and inositol phosphate system > biosynthesis > phosphatidylinositol kinase activities > phosphatidylinositol 3-kinase (VPS34) (1); Multi-process regulation > phosphatidylinositol and inositol phosphate system > biosynthesis > phosphatidylinositol kinase activities > phosphatidylinositol 4-kinase activities (14); Multi-process regulation > phosphatidylinositol and inositol phosphate system > biosynthesis > phosphatidylinositol kinase activities > phosphatidylinositol 4-phosphate 5-kinase (PIP5K) (11); Multi-process regulation > phosphatidylinositol and inositol phosphate system > biosynthesis > phosphatidylinositol kinase activities > phosphatidylinositol 3-phosphate 5-kinase (FAB1) (6); Multi-process regulation > phosphatidylinositol and inositol phosphate system > biosynthesis > phosphatidylinositol kinase activities > phosphatidylinositol 3,5-bisphosphate biosynthesis scaffold protein (VAC14) (2)
